Organism: Micromonospora polyrhachis. Proteins placed by automatic annotation (unreviewed entries).

Sub-pathway: heme O from protoheme
Step 1 of 1: heme o synthase (EC 2.5.1.141). Genes: ctaB (FHR38_005207, A0A7W7WS06)
  heme b + (2E,6E)-farnesyl diphosphate + H2O = Fe(II)-heme o + diphosphate [RHEA:28070]

Pathway: heme O biosynthesis (porphyrin-containing compound metabolism) in Micromonospora polyrhachis.
